EMBL GEMs Aliivibrio wodanis: Amino Acid Metabolism
Organism: Aliivibrio wodanis
3 reactions and 3 genes.
The model file names no subsystems; reactions are grouped by the subsystem or pathway that their identifiers have in BiGG, VMH, KEGG or MetaCyc, so a group may be only a fragment of its pathway.

1. L-alanine dehydrogenase, EC 1.4.1.1
   L-Alanine + H2O + NAD+ -> H+ + NADH + Ammonium + Pyruvate  (cytosol)
   Genes: ald

2. Carboxyspermidine dehydrogenase, EC 1.5.1.43
   L-Aspartate 4-semialdehyde + H+ + NADPH + Putrescine -> H2O + NADP+ + Carboxyspermidine  (cytosol)
   Genes: AWOD_RS08985

3. Carboxynorspermidine decarboxylase, EC 4.1.1.96
   H+ + Carboxyspermidine -> CO2 + Spermidine  (cytosol)
   Genes: nspC

Genes: ald, nspC, AWOD_RS08985